Target: MMP13
Organism: Homo sapiens
Evidence: text mining, prediction, high-throughput screens or automatic expansion of pathway diagrams; not curated as such by hand
Identifier: P45452
Protein name: Collagenase 3

Text-mined or predicted regulation:
1. EPAS1 (Endothelial PAS domain-containing protein 1) induces transcription of MMP13 [ExTRI, GEREDB; PMID 20495570, 23417678]
2. GLI1 (Transcription activator GLI1) represses transcription of MMP13 [TFactS, DoRothEA confidence D; PMID 14691458, 19095649]
3. RUNX1 (Runt-related transcription factor 1) regulates transcription of MMP13 [PAZAR, DoRothEA confidence D; PMID 11852231, 9138284]
4. TBP (TATA-box-binding protein) regulates transcription of MMP13 [PAZAR, DoRothEA confidence D; PMID 11852231, 9138284]
5. ETS2 (Protein C-ets-2) induces transcription of MMP13 [GEREDB; PMID 8957070]
6. GLI2 (Transcription activator GLI2) represses transcription of MMP13 [TFactS, DoRothEA confidence D; PMID 14691458]
7. KAT7 (Histone acetyltransferase KAT7) induces transcription of MMP13 [ExTRI; PMID 20870727]
8. POU5F1 (POU domain, class 5, transcription factor 1) induces transcription of MMP13 [GEREDB; PMID 18676852]
9. STAT3 (Signal transducer and activator of transcription 3) induces transcription of MMP13 [GEREDB; PMID 17208315]
10. Transcription factors without a cited paper, each regulates transcription of MMP13: CTCF, FOXA1, GATA3, PRDM14, SOX2, TFAP2C [PAZAR, DoRothEA confidence D]